A KEGG organism pathway
Organism: Achromobacter xylosoxidans A8 (Prokaryotes > Bacteria > Betaproteobacteria > Achromobacter)
Genes are placed on KEGG's reference pathway by orthology. The organism may not use every step.

Genes:
* nth (AXYL_01514): endonuclease III [K10773; EC 3.2.2.-, 4.2.99.18]
* ung (AXYL_06214): uracil-DNA glycosylase [K03648; EC 3.2.2.27]
* mutY (AXYL_00542): A/G-specific adenine glycosylase [K03575; EC 3.2.2.31]
* AXYL_01996: methylpurine-DNA glycosylase family protein [K03652; EC 3.2.2.21]
* mutM (AXYL_05592): formamidopyrimidine-DNA glycosylase [K10563; EC 3.2.2.23, 4.2.99.18]
* AXYL_04539: hhH-GPD superfamily base excision DNA repair family protein [K01247; EC 3.2.2.21]
* ada2 (AXYL_05248): regulatory protein Ada 2 [K13529; EC 3.2.2.21]
* AXYL_00842: DNA-3-methyladenine glycosylase 1 [K01246; EC 3.2.2.20]
* AXYL_05375: DNA-3-methyladenine glycosylase 2 [K01246; EC 3.2.2.20]
* AXYL_01484: uracil DNA glycosylase superfamily protein [K21929; EC 3.2.2.27]
* xth1 (AXYL_02589): exodeoxyribonuclease III 1 [K01142; EC 3.1.11.2]
* xth2 (AXYL_06173): exodeoxyribonuclease III 2 [K01142; EC 3.1.11.2]
* polA (AXYL_01805): DNA polymerase I [K02335; EC 2.7.7.7]
* recJ (AXYL_03937): single-stranded-DNA-specific exonuclease RecJ [K07462; EC 3.1.-.-]
* ligA (AXYL_01488): DNA ligase, NAD-dependent [K01972; EC 6.5.1.2]

Name of this pathway: Base excision repair - Achromobacter xylosoxidans A8
KEGG pathway axy03410
Class: Genetic Information Processing > Replication and repair
